Secondary metabolism > phenolics > flavonoid biosynthesis > flavonols > flavonol synthase
Brassica oleracea, MapMan bin assignment (PLAZA 5.0)

Identifier: 9.2.2.6.1
Parent bin: Secondary metabolism > phenolics > flavonoid biosynthesis > flavonols

Genes assigned to this bin (6):
- BolC2t12354H
- BolC3t18538H
- BolC3t18539H
- BolC8t49953H
- BolC9t53856H
- BolC9t59578H
